L-serine biosynthesis in Corallococcus exercitus

Class: Amino-acid biosynthesis. Proteins placed by automatic annotation (unreviewed entries).

Sub-pathway: L-serine from 3-phospho-D-glycerate
Step 1 of 3: phosphoglycerate dehydrogenase (EC 1.1.1.95); 2-oxoglutarate reductase (EC 1.1.1.399). Genes: serA (HMI49_30030, A0A7Y4KP97)
  (2R)-3-phosphoglycerate + NAD(+) = 3-phosphooxypyruvate + NADH + H(+) [RHEA:12641]
  (R)-2-hydroxyglutarate + NAD(+) = 2-oxoglutarate + NADH + H(+) [RHEA:49612]
Step 2 of 3: phosphoserine transaminase (EC 2.6.1.52). Genes: serC (HMI49_02385, A0A7Y4KE79)
  O-phospho-L-serine + 2-oxoglutarate = 3-phosphooxypyruvate + L-glutamate [RHEA:14329]
  4-(phosphooxy)-L-threonine + 2-oxoglutarate = (R)-3-hydroxy-2-oxo-4-phosphooxybutanoate + L-glutamate [RHEA:16573]
Step 3 of 3: phosphoserine phosphatase (EC 3.1.3.3). Genes: serB (HMI49_41765, A0A7Y4NW43)
  O-phospho-D-serine + H2O = D-serine + phosphate [RHEA:24873]
  O-phospho-L-serine + H2O = L-serine + phosphate [RHEA:21208]
